A KEGG organism pathway
Organism: Methylophaga thalassica (Prokaryotes > Bacteria > other Gammaproteobacteria > Methylophaga)
The steps and any description are KEGG's general ones. This genome's genes are matched to them by orthology.

Genes:
* dnaQ (VSX76_03630): DNA polymerase III subunit epsilon [K02342; EC 2.7.7.7]
* VSX76_15355: exonuclease domain-containing protein [K02342; EC 2.7.7.7]
* dnaE (VSX76_07745): DNA polymerase III subunit alpha [K02337; EC 2.7.7.7]
* dnaX (VSX76_06315): DNA polymerase III subunit gamma/tau [K02343; EC 2.7.7.7]
* VSX76_09830: DNA replication protein [K02341; EC 2.7.7.7]
* holA (VSX76_06435): DNA polymerase III subunit delta [K02340; EC 2.7.7.7]
* VSX76_07900: DNA polymerase III subunit chi [K02339; EC 2.7.7.7]
* dnaN (VSX76_01670): DNA polymerase III subunit beta [K02338; EC 2.7.7.7]
* dnaB (VSX76_05250): replicative DNA helicase [K02314; EC 5.6.2.3]
* dnaG (VSX76_02980): DNA primase [K02316; EC 2.7.7.101]
* ssb (VSX76_00345): single-stranded DNA-binding protein [K03111]
* ssb (VSX76_01300): single-stranded DNA-binding protein [K03111]
* VSX76_03845: single-stranded DNA-binding protein [K03111]
* rnhA (VSX76_03625): ribonuclease HI [K03469; EC 3.1.26.4]
* rnhB (VSX76_11855): ribonuclease HII [K03470; EC 3.1.26.4]
* polA (VSX76_04115): DNA polymerase I [K02335; EC 2.7.7.7]
* ligA (VSX76_10565): NAD-dependent DNA ligase LigA [K01972; EC 6.5.1.2]

The pathway described above: DNA replication - Methylophaga thalassica
KEGG pathway mtha03030
Class: Genetic Information Processing > Replication and repair
